GMP biosynthesis in Aureimonas jatrophae

Class: Purine metabolism. Proteins placed by automatic annotation (unreviewed entries).

Sub-pathway: GMP from XMP (L-Gln route)
Step 1 of 1: GMP synthase (glutamine-hydrolyzing) (EC 6.3.5.2). Genes: guaA (SAMN05192530_103173, A0A1H0GKE0)
  XMP + L-glutamine + ATP + H2O = GMP + L-glutamate + AMP + diphosphate + 2 H(+) [RHEA:11680]
